Phytohormone action > strigolactone
Ananas comosus, MapMan bin assignment (PLAZA 5.0)

Identifier: 11.9
Parent bin: Phytohormone action
Child terms with annotated genes: Phytohormone action > strigolactone > biosynthesis (5); Phytohormone action > strigolactone > perception and signal transduction (7)

Phytohormone action > strigolactone > biosynthesis (5):
- Aco009928
- Aco015209
- Aco000213
- Aco012830
- LOC109722119 (carotenoid cleavage dioxygenase 8 homolog B, chloroplastic)

Phytohormone action > strigolactone > perception and signal transduction (7):
- LOC109721304 (strigolactone esterase D14)
- LOC109716452 (F-box/LRR-repeat MAX2 homolog)
- LOC109726255 (protein SMAX1-LIKE 3-like)
- LOC109717231 (probable esterase KAI2)
- LOC109722821 (protein SMAX1-LIKE 3-like)
- Aco016014
- LOC109720622 (protein SMAX1-like)
